A KEGG organism pathway
Organism: Peptostreptococcus equinus (Prokaryotes > Bacteria > Clostridia > Peptostreptococcus)
The steps and any description are KEGG's general ones. This genome's genes are matched to them by orthology.

Reactions
- Ammonia => L-Glutamine. ATP + L-Glutamate + Ammonia <=> ADP + Orthophosphate + L-Glutamine (R00253, EC 6.3.1.2). Catalysed by glutamine synthetase: O0R46_04220.
- L-Glutamate <=> Ammonia. L-Glutamate + NAD+ + H2O <=> 2-Oxoglutarate + Ammonia + NADH + H+ (R00243, EC 1.4.1.2). Catalysed by glutamate dehydrogenase: gluD (O0R46_08655).
- L-Glutamate <=> Ammonia. L-Glutamate + NADP+ + H2O <=> 2-Oxoglutarate + Ammonia + NADPH + H+ (R00248, EC 1.4.1.13). Catalysed by glutamate synthase (NADPH) small chain: gltA (O0R46_04455).
- L-Glutamine => L-Glutamate. 2 L-Glutamate + NADP+ <=> L-Glutamine + 2-Oxoglutarate + NADPH + H+ (R00114, EC 1.4.1.13). Catalysed by glutamate synthase (NADPH) small chain: gltA.
- CO2 => HCO3-. HCO3- + H+ <=> CO2 + H2O (R10092, EC 4.2.1.1). Catalysed by carbonic anhydrase: O0R46_03570.
- Hydroxylamine => Ammonia. Ammonia + NAD+ + H2O <=> Hydroxylamine + NADH + H+ (R00143, EC 1.7.99.1). Catalysed by hydroxylamine reductase: hcp (O0R46_01840).

Name of this pathway: Nitrogen metabolism - Peptostreptococcus equinus
KEGG pathway peb00910
Class: Metabolism > Energy metabolism

The biological process of the nitrogen cycle is a complex interplay among different microorganisms catalyzing different reactions, where nitrogen is found in various oxidation states ranging from +5 in nitrate to -3 in ammonia. The core nitrogen cycle involves four reduction pathways and two oxidation pathways. Nitrogen fixation is the process of reducing atmospheric molecular nitrogen to ammonia, a biologically useful reduced form incorporated into amino acids and other vital compounds. The ability of fixing atmospheric nitrogen by the nitrogenase enzyme complex is present in restricted prokaryotes (diazotrophs). The other reduction pathways are assimilatory nitrate reduction and dissimilatory nitrate reduction both for conversion to ammonia, and denitrification. Denitrification is a respiration in which nitrate or nitrite is reduced as a terminal electron acceptor under low oxygen or anoxic conditions, producing gaseous nitrogen compounds (N2, NO and N2O) to the atmosphere. The two oxidation pathways are nitrification and anaerobic ammonium oxidation (anammox). Nitrification is the oxidation of ammonia (NH3) with oxygen into nitrite followed by the oxidation of nitrite into nitrate. The first step is performed by ammonia-oxidizing microorganisms (e.g., Nitrosomonas and Nitrosococcus) and the second step by nitrite-oxidizing microorganisms (e.g., Nitrobacter). Anammox is a biochemical process of oxidizing ammonium (NH4+) into dinitrogen gas (N2) using nitrite as an electron acceptor. It occurs in the anammoxosome, a membrane bound compartment inside the cytoplasm, of anammox bacteria (e.g., Planctomycetes).
